Pyridoxal 5'-phosphate biosynthesis in Planosporangium flavigriseum

Class: Cofactor biosynthesis. Proteins placed by automatic annotation (unreviewed entries).

Member: pyridoxal 5'-phosphate synthase (glutamine hydrolyzing) (EC 4.3.3.6). Genes: pdxS (Pfl04_31310, A0A8J3LLA6)
  aldehydo-D-ribose 5-phosphate + D-glyceraldehyde 3-phosphate + L-glutamine = pyridoxal 5'-phosphate + L-glutamate + phosphate + 3 H2O + H(+) [RHEA:31507]
Member: pyridoxal 5'-phosphate synthase (glutamine hydrolyzing) (EC 4.3.3.6); glutaminase (EC 3.5.1.2). Genes: pdxT (Pfl04_31320, A0A8J3LQD7)
  aldehydo-D-ribose 5-phosphate + D-glyceraldehyde 3-phosphate + L-glutamine = pyridoxal 5'-phosphate + L-glutamate + phosphate + 3 H2O + H(+) [RHEA:31507]
  L-glutamine + H2O = L-glutamate + NH4(+) [RHEA:15889]
